Carbon fixation pathways in prokaryotes - Devosia neptuniae
KEGG pathway dnp00720
Organism: Devosia neptuniae (Prokaryotes > Bacteria > Alphaproteobacteria > Devosia)
Genes are placed on KEGG's reference pathway by orthology. The organism may not use every step.
Class: Metabolism > Energy metabolism

Carbon fixation is an important pathway for autotrophs living in various environments. Plants and cyanobacteria fix CO2 as organic compounds using solar energy mainly by the reductive pentose phosphate cycle (also called Calvin cycle, Calvin-Benson cycle, or Calvin-Benson-Bassham cycle). There are, at least, five additional carbon fixation pathways known to exist in autotrophic bacteria and archaea, which differ in reducing compounds, energy source, and oxygen sensitivity of enzymes. (i) The reductive citric acid cycle (Arnon-Buchanan cycle) is found in microaerophiles and anaerobes, such as green sulfur bacteria. In one complete turn of this cycle, four molecules of CO2 are fixed by the enzymes that are sensitive to oxygen, resulting in the production of one molecule of oxaloacetate, which is itself an intermediate of the cycle. (ii) The reductive acetyl-CoA pathway (Wood-Ljungdahl pathway) is found in strictly anaerobic bacteria and archaea (Proteobacteria, Planctomycetes, Spirochaetes, and Euryarchaeota), some of which are methane-forming. A bifunctional enzyme, carbon monoxide dehydrogenase/acetyl-CoA synthase, catalyzes the reactions from CO2 to CO and from CO2 to a methyl group, and then to generate acetyl-CoA. (iii) The 3-hydroxypropionate bicycle is found in some green non-sulphur bacteria of the family Chloroflexaceae. In one complete turn of this bicycle, three molecules of bicarbonate are converted into one molecule of pyruvate. In addition, this bicycle provides the secondary benefit of useful intermediates for biosynthesis: acetyl-CoA, glyoxylate, and succinyl-CoA. (iv) The hydroxypropionate-hydroxybutyrate cycle is found in aerobic Crenarchaeota, Acidianus, Metallosphaera, and Sulfolobales. Some of the intermediates and the carboxylation reactions are the same as in the 3-hydroxypropionate bicycle. One complete turn of this cycle generates two molecules of acetyl-CoA, one of which is reutilized in the the cycle and the other is removed for cell material biosynthesis. (v) The dicarboxylate-hydroxybutyrate cycle was named after its intermediates: succinate (a kind of dicarboxylate) and hydroxybutyrate. This cycle has been found only in Ignicoccus hospitals, a strictly anaerobic hyperthermophilic archaea. Recent genome study suggests that this cycle may exist in Desulfurococcales (to which Ignicoccus belongs) and Thermoproteales (a taxon close to the origin of archaea). The first half of the cycle, from acetyl-CoA to succinate-CoA, corresponds to the reductive citric acid cycle and the latter half of the cycle, from succinate-CoA to two molecules of acetyl-CoA, corresponds to the hydroxypropionate-hydroxybutyrate cycle.

Reductive citrate cycle (Arnon-Buchanan cycle) (module M00173, partly present):
(1) Acetyl-CoA => Pyruvate. Reaction R01196 or R10866. No gene is listed for this step.
(2) Pyruvate => Phosphoenolpyruvate. ATP + Pyruvate + Orthophosphate <=> AMP + Phosphoenolpyruvate + Diphosphate (R00206, EC 2.7.9.1). Catalysed by pyruvate, orthophosphate dikinase: N8A98_04220.
(3) Phosphoenolpyruvate => Oxaloacetate. Reaction R00345. No gene is listed for this step.
- Alternative to steps 2-3: Pyruvate => Oxaloacetate. ATP + Pyruvate + HCO3- <=> ADP + Orthophosphate + Oxaloacetate (R00344, EC 6.4.1.1). Catalysed by pyruvate carboxylase: pyc (N8A98_10800).
(4) Oxaloacetate => (S)-Malate. (S)-Malate + NAD+ <=> Oxaloacetate + NADH + H+ (R00342, EC 1.1.1.37). Catalysed by malate dehydrogenase: mdh (N8A98_13715).
(5) (S)-Malate <=> Fumarate. (S)-Malate <=> Fumarate + H2O (R01082, EC 4.2.1.2). Catalysed by fumarate hydratase, class II: fumC (N8A98_10845).
(6) Fumarate <=> Succinate. Quinone + Succinate <=> Hydroquinone + Fumarate (R02164, EC 1.3.5.1). Catalysed by succinate dehydrogenase flavoprotein subunit: sdhA (N8A98_10115); succinate dehydrogenase iron-sulfur subunit: N8A98_10125; succinate dehydrogenase cytochrome b subunit: sdhC (N8A98_10105); succinate dehydrogenase membrane anchor subunit: sdhD (N8A98_10110).
(7) Succinate => Succinyl-CoA. ATP + Succinate + CoA <=> ADP + Orthophosphate + Succinyl-CoA (R00405, EC 6.2.1.5). Catalysed by succinyl-CoA synthetase alpha subunit: sucD (N8A98_13735); succinyl-CoA synthetase beta subunit: sucC (N8A98_13720).
(8) Succinyl-CoA => 2-Oxoglutarate. Reaction R01197. No gene is listed for this step.
(9) 2-Oxoglutarate => Isocitrate. Isocitrate + NADP+ <=> 2-Oxoglutarate + CO2 + NADPH + H+ (R00267, EC 1.1.1.42). Catalysed by isocitrate dehydrogenase: N8A98_16975.
(10) Isocitrate => cis-Aconitate. Isocitrate <=> cis-Aconitate + H2O (R01900, EC 4.2.1.3). Catalysed by aconitate hydratase A / 2-methylisocitrate dehydratase: acnA (N8A98_09670).
(11) cis-Aconitate => Citrate. Citrate <=> cis-Aconitate + H2O (R01325, EC 4.2.1.3). Catalysed by aconitate hydratase A / 2-methylisocitrate dehydratase: acnA.
(12) Citrate => (3S)-Citryl-CoA. Reaction R01322. No gene is listed for this step.
(13) (3S)-Citryl-CoA => Oxaloacetate + Acetyl-CoA. Reaction R00354. No gene is listed for this step.

Further reactions:
- Acetyl-CoA => Malonyl-CoA. ATP + Acetyl-CoA + HCO3- <=> ADP + Orthophosphate + Malonyl-CoA (R00742, EC 6.4.1.2). Catalysed by acetyl-CoA carboxylase carboxyl transferase subunit alpha: N8A98_11040; acetyl-CoA carboxylase carboxyl transferase subunit beta: accD (N8A98_08995); acetyl-CoA carboxylase biotin carboxyl carrier protein: accB (N8A98_18875).
- (S)-Methylmalonyl-CoA => (R)-Methylmalonyl-CoA. (R)-Methylmalonyl-CoA <=> (S)-Methylmalonyl-CoA (R02765, EC 5.1.99.1). Catalysed by methylmalonyl-CoA/ethylmalonyl-CoA epimerase: mce (N8A98_13520).
- (R)-Methylmalonyl-CoA <=> Succinyl-CoA (R00833, EC 5.4.99.2). Catalysed by methylmalonyl-CoA mutase: scpA (N8A98_13515).
- Acetoacetyl-CoA => Acetyl-CoA. 2 Acetyl-CoA <=> CoA + Acetoacetyl-CoA (R00238, EC 2.3.1.9). Catalysed by acetyl-CoA C-acetyltransferase: N8A98_11750.
- 10-Formyltetrahydrofolate => 5,10-Methenyltetrahydrofolate. 5,10-Methenyltetrahydrofolate + H2O <=> 10-Formyltetrahydrofolate + H+ (R01655, EC 3.5.4.9). Catalysed by methylenetetrahydrofolate dehydrogenase (NADP+) / methenyltetrahydrofolate cyclohydrolase: N8A98_20060, N8A98_22585, N8A98_22615.
- 5,10-Methenyltetrahydrofolate => 5,10-Methylenetetrahydrofolate. 5,10-Methylenetetrahydrofolate + NADP+ <=> 5,10-Methenyltetrahydrofolate + NADPH (R01220, EC 1.5.1.5). Catalysed by methylenetetrahydrofolate dehydrogenase (NADP+) / methenyltetrahydrofolate cyclohydrolase: N8A98_20060, N8A98_22585, N8A98_22615.
- 5,10-Methylenetetrahydrofolate => 5-Methyltetrahydrofolate. 5-Methyltetrahydrofolate + NAD+ <=> 5,10-Methylenetetrahydrofolate + NADH + H+ (R07168, EC 1.5.1.54). Catalysed by methylenetetrahydrofolate reductase (NADH): metF (N8A98_15955).
- Acetate => Acetyl-CoA. ATP + Acetate + CoA <=> AMP + Diphosphate + Acetyl-CoA (R00235, EC 6.2.1.1). Catalysed by acetyl-CoA synthetase: acs (N8A98_16550).
